Pathway: RNA polymerase - Sphingosinicella microcystinivorans
KEGG pathway smic03020
Organism: Sphingosinicella microcystinivorans (Prokaryotes > Bacteria > Alphaproteobacteria > Sphingosinicella)
Derived from the reference map by orthology, which does not show that the pathway is active here.
Class: Genetic Information Processing > Transcription

## Genes
rpoB (SmB9_15910): DNA-directed RNA polymerase subunit beta [K03043; EC 2.7.7.6]
rpoC (SmB9_15920): DNA-directed RNA polymerase subunit beta' [K03046; EC 2.7.7.6]
rpoA (SmB9_13270): DNA-directed RNA polymerase subunit alpha [K03040; EC 2.7.7.6]
SmB9_34520: hypothetical protein [K03060; EC 2.7.7.6]
